Lactiplantibacillus plantarum HFC8

Carbohydrate-active enzymes of this genome, by CAZy family (locus or protein name [GenBank protein]).
Taxonomy ID: 1590
Lineage: cellular organisms; Bacteria; Bacillati; Bacillota; Bacilli; Lactobacillales; Lactobacillaceae; Lactiplantibacillus
Glycoside Hydrolases (GH) in 38 proteins; GlycosylTransferases (GT) in 30 proteins; Carbohydrate Esterases (CE) in 1 proteins; Auxiliary Activitys (AA) in 1 proteins; Carbohydrate-Binding Modules (CBM) in 13 proteins

GH1 (6): AN634_06630 [ALG25729.1]; AN634_05650 [ALG25552.1]; AN634_05645 [ALG25551.1]; AN634_14425 [ALG27088.1]; AN634_10540 [ALG26426.1]; AN634_12265 [ALG26726.1]
GH2 (1): AN634_08270 [ALG26022.1]
GH13 (6): AN634_09770 [ALG26285.1]; AN634_09460 [ALG26230.1]; AN634_09415 [ALG26221.1]; AN634_09480 [ALG26233.1]; AN634_07265 [ALG25842.1]; AN634_09390 [ALG26216.1]
GH25 (4): AN634_01340 [ALG27125.1]; AN634_05800 [ALG27150.1]; AN634_06920 [ALG25781.1]; AN634_13290 [ALG26908.1]
GH25+CBM50 (1): AN634_14275 [ALG27062.1]
GH32 (1): AN634_09450 [ALG26228.1]
GH36 (2): AN634_09440 [ALG26226.1]; AN634_08280 [ALG26024.1]
GH42 (1): AN634_08205 [ALG26009.1]
GH65 (3): AN634_01190 [ALG24761.1]; AN634_09425 [ALG26223.1]; AN634_08800 [ALG26116.1]
GH73 (2): AN634_05095 [ALG25446.1]; AN634_13200 [ALG26890.1]
GH78 (2): AN634_08215 [ALG26011.1]; AN634_08225 [ALG26013.1]
GH85+CBM32 (1): AN634_09430 [ALG26224.1]
GH170 (2): AN634_05600 [ALG25543.1]; AN634_08375 [ALG26042.1]
GHnc (2): AN634_14240 [ALG27056.1]; AN634_04175 [ALG25286.1]
GT2 (8): AN634_00065 [ALG24551.1]; AN634_01595 [ALG24834.1]; AN634_05670 [ALG25556.1]; AN634_00045 [ALG24548.1]; AN634_02905 [ALG25076.1]; AN634_02725 [ALG25040.1]; AN634_02600 [ALG25021.1]; AN634_05365 [ALG25498.1]
GT4 (12): AN634_02735 (fragment) [ALG25042.1]; AN634_05925 [ALG25599.1]; AN634_13825 [ALG26985.1]; AN634_09800 [ALG26290.1]; AN634_02740 [ALG25043.1]; AN634_13820 [ALG26984.1]; AN634_13790 [ALG26978.1]; AN634_13630 [ALG26962.1]; AN634_05145 [ALG27147.1]; AN634_13625 [ALG26961.1]; AN634_05920 [ALG25598.1]; AN634_15995 [ALG27459.1]
GT5 (1): AN634_08775 [ALG26112.1]
GT8 (1): AN634_15960 [ALG27452.1]
GT26 (1): AN634_11060 [ALG26512.1]
GT28 (1): AN634_03115 [ALG25117.1]
GT35 (1): AN634_08780 [ALG26113.1]
GT51 (2): AN634_14470 [ALG27097.1]; AN634_01285 [ALG24778.1]
GT119 (2): AN634_02895 [ALG25074.1]; AN634_03950 [ALG25246.1]
GTnc (1): AN634_16025 [ALG27475.1]
CE9 (1): AN634_11050 [ALG26510.1]
AA10 (1): AN634_01065 [ALG24737.1]
CBM34+GH13 (1): AN634_05545 [ALG25532.1]
CBM48+GH13 (1): AN634_08760 [ALG27170.1]
CBM50 (6): AN634_10015 [ALG26330.1]; AN634_05935 [ALG25601.1]; AN634_10005 [ALG26328.1]; AN634_01830 [ALG24879.1]; AN634_08045 [ALG25979.1]; AN634_05930 [ALG25600.1]
CBM50+CBM50 (1): AN634_02990 [ALG25092.1]
CBM50+GHnc (2): AN634_06650 [ALG25733.1]; AN634_06645 [ALG25732.1]